Oxidative phosphorylation in Mycobacterium engbaekii

Class: Energy metabolism. Proteins placed by automatic annotation (unreviewed entries).

Member: cytochrome-c oxidase (EC 7.1.1.9). Genes: AWC02_19490 (A0A1X1T5I5)
  4 Fe(II)-[cytochrome c] + O2 + 8 H(+)(in) = 4 Fe(III)-[cytochrome c] + 2 H2O + 4 H(+)(out) [RHEA:11436]
